Clusters of the STRING functional association network
Organism: Pseudonocardia autotrophica

VWA domain containing CoxE-like protein, and ATPase, dynein-related, AAA domain: OSY44032.1 (Hypothetical protein); OSY44033.1 (VWA domain containing CoxE-like protein); OSY44034.1 (AAA domain (dynein-related subfamily)); OSY39690.1 (Hypothetical protein); OSY39691.1 (VWA domain containing CoxE-like protein); clpB1 (Chaperone protein ClpB 1)
Mixed, incl. LysM domain, and Uncharacterised conserved protein UCP010256: devR_1 (Transcriptional regulatory protein DevR (DosR)); vraS (Sensor protein VraS); OSY43977.1 (VWA domain containing CoxE-like protein); OSY43978.1 (AAA domain (dynein-related subfamily)); OSY43979.1 (Hypothetical protein); rpf2_1 (Resuscitation-promoting factor Rpf2 precursor)
Mixed, incl. Uncharacterised conserved protein UCP010256, and ATPase, dynein-related, AAA domain: OSY42055.1 (Hypothetical protein); OSY42056.1 (AAA domain (dynein-related subfamily)); OSY42057.1 (VWA domain containing CoxE-like protein); OSY42058.1 (Hypothetical protein); OSY42059.1 (Hypothetical protein)
CNNM, transmembrane domain, and Purine-containing compound catabolic process: dgt (Deoxyguanosinetriphosphate triphosphohydrolase); OSY39597.1 (Hypothetical protein); OSY39598.1 (Hypothetical protein); tlyC (Hemolysin C); OSY39600.1 (Hypothetical protein)
Mixed, incl. ArgJ-like domain superfamily, and Sister chromatid cohesion: OSY44109.1 (Peptidase family S58); OSY44110.1 (Hypothetical protein); OSY44111.1 (Hypothetical protein); OSY44112.1 (Hypothetical protein); OSY44113.1 (Hypothetical protein)
Mixed, incl. Oxidoreductase activity, acting on the aldehyde or oxo group of donors, disulfide as acceptor, and Pyridine nucleotide-disulphide oxidoreductase, class I: bkdA_1 (3-methyl-2-oxobutanoate dehydrogenase subunit alpha); bkdB_1 (3-methyl-2-oxobutanoate dehydrogenase subunit beta); pdhC_1 (Dihydrolipoyllysine-residue acetyltransferase component of pyruvate de); dml_2 (2,3-dimethylmalate lyase); lpdC (Dihydrolipoyl dehydrogenase); mtr_1 (Mycothione reductase); mdlB_1 ((S)-mandelate dehydrogenase); kgd (Multifunctional 2-oxoglutarate metabolism enzyme); mtr_2 (Mycothione reductase); ppdK_1 (Pyruvate, phosphate dikinase); lpd_2 (Dihydrolipoyl dehydrogenase); dlaT (Dihydrolipoyllysine-residue acetyltransferase component of pyruvate de); ppdK_2 (Pyruvate, phosphate dikinase); aceE_1 (Pyruvate dehydrogenase E1 component); sthA (Soluble pyridine nucleotide transhydrogenase); aceE_2 (Pyruvate dehydrogenase E1 component); pdhC_3 (Dihydrolipoyllysine-residue acetyltransferase component of pyruvate de); bkdB_2 (3-methyl-2-oxobutanoate dehydrogenase subunit beta); bkdA_2 (3-methyl-2-oxobutanoate dehydrogenase subunit alpha); OSY36346.1 (Lactate 2-monooxygenase); ilvI (Acetolactate synthase isozyme 3 large subunit); lldD (L-lactate dehydrogenase [cytochrome]); ppdK_3 (Pyruvate, phosphate dikinase)
Mixed, incl. BCCT transporter family, and Glucose-methanol-choline oxidoreductase: psd (Phosphatidylserine decarboxylase); OSY44000.1 (CDP-alcohol phosphatidyltransferase); OSY43645.1 (Hypothetical protein); ubiB_1 (Putative protein kinase UbiB); OSY43648.1 (Homoserine dehydrogenase); OSY43651.1 (Hypothetical protein); OSY42881.1 (16S ribosomal RNA methyltransferase KsgA/Dim1 family protein); betA_1 (Oxygen-dependent choline dehydrogenase); OSY42886.1 (Hypothetical protein); betA_2 (Oxygen-dependent choline dehydrogenase); betT_1 (High-affinity choline transport protein); OSY41290.1 (16S ribosomal RNA methyltransferase KsgA/Dim1 family protein); betA_3 (Oxygen-dependent choline dehydrogenase); OSY39232.1 (Hypothetical protein); OSY39260.1 (16S ribosomal RNA methyltransferase KsgA/Dim1 family protein); betP_1 (Glycine betaine transporter BetP); sdh_1 (Serine 3-dehydrogenase); OSY38099.1 (Hypothetical protein); pbuG (Guanine/hypoxanthine permease PbuG); penP (Beta-lactamase precursor); epsJ (Putative glycosyltransferase EpsJ); betP_2 (Glycine betaine transporter BetP); gbsA_1 (Betaine aldehyde dehydrogenase); codA (Choline oxidase); OSY36377.1 (Hypothetical protein); OSY36378.1 (Hypothetical protein); OSY36379.1 (TIM-barrel signal transduction protein); OSY36380.1 (Hypothetical protein); OSY36381.1 (Polyketide cyclase / dehydrase and lipid transport); betT_2 (High-affinity choline transport protein); pgdA (Peptidoglycan deacetylase); acyII (Penicillin acylase 2 precursor); OSY34844.1 (Hypothetical protein); opuD_2 (Glycine betaine transporter OpuD)
Mixed, incl. BCCT transporter family, and Glucose-methanol-choline oxidoreductase: psd (Phosphatidylserine decarboxylase); OSY44000.1 (CDP-alcohol phosphatidyltransferase); OSY43645.1 (Hypothetical protein); ubiB_1 (Putative protein kinase UbiB); OSY43648.1 (Homoserine dehydrogenase); OSY42881.1 (16S ribosomal RNA methyltransferase KsgA/Dim1 family protein); betA_1 (Oxygen-dependent choline dehydrogenase); betA_2 (Oxygen-dependent choline dehydrogenase); betT_1 (High-affinity choline transport protein); OSY41290.1 (16S ribosomal RNA methyltransferase KsgA/Dim1 family protein); betA_3 (Oxygen-dependent choline dehydrogenase); OSY39260.1 (16S ribosomal RNA methyltransferase KsgA/Dim1 family protein); betP_1 (Glycine betaine transporter BetP); sdh_1 (Serine 3-dehydrogenase); OSY38099.1 (Hypothetical protein); pbuG (Guanine/hypoxanthine permease PbuG); betP_2 (Glycine betaine transporter BetP); gbsA_1 (Betaine aldehyde dehydrogenase); codA (Choline oxidase); betT_2 (High-affinity choline transport protein); OSY34844.1 (Hypothetical protein); opuD_2 (Glycine betaine transporter OpuD)
Mixed, incl. BCCT transporter family, and Glucose-methanol-choline oxidoreductase: psd (Phosphatidylserine decarboxylase); OSY44000.1 (CDP-alcohol phosphatidyltransferase); OSY42881.1 (16S ribosomal RNA methyltransferase KsgA/Dim1 family protein); betA_1 (Oxygen-dependent choline dehydrogenase); betA_2 (Oxygen-dependent choline dehydrogenase); betT_1 (High-affinity choline transport protein); OSY41290.1 (16S ribosomal RNA methyltransferase KsgA/Dim1 family protein); betA_3 (Oxygen-dependent choline dehydrogenase); OSY39260.1 (16S ribosomal RNA methyltransferase KsgA/Dim1 family protein); betP_1 (Glycine betaine transporter BetP); betP_2 (Glycine betaine transporter BetP); gbsA_1 (Betaine aldehyde dehydrogenase); codA (Choline oxidase); betT_2 (High-affinity choline transport protein); OSY34844.1 (Hypothetical protein); opuD_2 (Glycine betaine transporter OpuD)
Glucose-methanol-choline oxidoreductase, and Ribosomal RNA adenine methylase transferase, N-terminal: psd (Phosphatidylserine decarboxylase); OSY44000.1 (CDP-alcohol phosphatidyltransferase); OSY42881.1 (16S ribosomal RNA methyltransferase KsgA/Dim1 family protein); betA_1 (Oxygen-dependent choline dehydrogenase); betA_2 (Oxygen-dependent choline dehydrogenase); OSY41290.1 (16S ribosomal RNA methyltransferase KsgA/Dim1 family protein); betA_3 (Oxygen-dependent choline dehydrogenase); OSY39260.1 (16S ribosomal RNA methyltransferase KsgA/Dim1 family protein); gbsA_1 (Betaine aldehyde dehydrogenase); codA (Choline oxidase)
Ribosomal RNA adenine methylase transferase, N-terminal, and Ribosomal RNA adenine dimethylase: psd (Phosphatidylserine decarboxylase); OSY44000.1 (CDP-alcohol phosphatidyltransferase); OSY42881.1 (16S ribosomal RNA methyltransferase KsgA/Dim1 family protein); OSY41290.1 (16S ribosomal RNA methyltransferase KsgA/Dim1 family protein); OSY39260.1 (16S ribosomal RNA methyltransferase KsgA/Dim1 family protein)
Glucose-methanol-choline oxidoreductase: betA_1 (Oxygen-dependent choline dehydrogenase); betA_2 (Oxygen-dependent choline dehydrogenase); betA_3 (Oxygen-dependent choline dehydrogenase); gbsA_1 (Betaine aldehyde dehydrogenase); codA (Choline oxidase)
BCCT transporter family: betT_1 (High-affinity choline transport protein); betP_1 (Glycine betaine transporter BetP); betP_2 (Glycine betaine transporter BetP); betT_2 (High-affinity choline transport protein); OSY34844.1 (Hypothetical protein); opuD_2 (Glycine betaine transporter OpuD)
Oxidoreductase activity, acting on the aldehyde or oxo group of donors, disulfide as acceptor, and e3 binding domain: bkdA_1 (3-methyl-2-oxobutanoate dehydrogenase subunit alpha); bkdB_1 (3-methyl-2-oxobutanoate dehydrogenase subunit beta); pdhC_1 (Dihydrolipoyllysine-residue acetyltransferase component of pyruvate de); lpdC (Dihydrolipoyl dehydrogenase); kgd (Multifunctional 2-oxoglutarate metabolism enzyme); lpd_2 (Dihydrolipoyl dehydrogenase); dlaT (Dihydrolipoyllysine-residue acetyltransferase component of pyruvate de); aceE_1 (Pyruvate dehydrogenase E1 component); sthA (Soluble pyridine nucleotide transhydrogenase); aceE_2 (Pyruvate dehydrogenase E1 component); pdhC_3 (Dihydrolipoyllysine-residue acetyltransferase component of pyruvate de); bkdB_2 (3-methyl-2-oxobutanoate dehydrogenase subunit beta); bkdA_2 (3-methyl-2-oxobutanoate dehydrogenase subunit alpha)
Mixed, incl. Permease family, and ABC1 atypical kinase-like domain: OSY43645.1 (Hypothetical protein); ubiB_1 (Putative protein kinase UbiB); OSY43648.1 (Homoserine dehydrogenase); sdh_1 (Serine 3-dehydrogenase); OSY38099.1 (Hypothetical protein); pbuG (Guanine/hypoxanthine permease PbuG)
Mixed, incl. Penicillin and cephalosporin biosynthesis, and Polysaccharide deacetylase: OSY43651.1 (Hypothetical protein); OSY39232.1 (Hypothetical protein); penP (Beta-lactamase precursor); epsJ (Putative glycosyltransferase EpsJ); OSY36377.1 (Hypothetical protein); OSY36378.1 (Hypothetical protein); OSY36379.1 (TIM-barrel signal transduction protein); OSY36380.1 (Hypothetical protein); OSY36381.1 (Polyketide cyclase / dehydrase and lipid transport); pgdA (Peptidoglycan deacetylase); acyII (Penicillin acylase 2 precursor)
Penicillin and cephalosporin biosynthesis, and Polysaccharide deacetylase: OSY43651.1 (Hypothetical protein); OSY39232.1 (Hypothetical protein); penP (Beta-lactamase precursor); epsJ (Putative glycosyltransferase EpsJ); pgdA (Peptidoglycan deacetylase); acyII (Penicillin acylase 2 precursor)
Mixed, incl. Polyketide cyclase / dehydrase and lipid transport, and Pyruvate/Phosphoenolpyruvate kinase-like domain superfamily: OSY36377.1 (Hypothetical protein); OSY36378.1 (Hypothetical protein); OSY36379.1 (TIM-barrel signal transduction protein); OSY36380.1 (Hypothetical protein); OSY36381.1 (Polyketide cyclase / dehydrase and lipid transport)
Oxidoreductase activity, acting on the aldehyde or oxo group of donors, disulfide as acceptor, and e3 binding domain: bkdA_1 (3-methyl-2-oxobutanoate dehydrogenase subunit alpha); bkdB_1 (3-methyl-2-oxobutanoate dehydrogenase subunit beta); pdhC_1 (Dihydrolipoyllysine-residue acetyltransferase component of pyruvate de); lpdC (Dihydrolipoyl dehydrogenase); pdhC_3 (Dihydrolipoyllysine-residue acetyltransferase component of pyruvate de); bkdB_2 (3-methyl-2-oxobutanoate dehydrogenase subunit beta); bkdA_2 (3-methyl-2-oxobutanoate dehydrogenase subunit alpha)
Mixed, incl. Beta-lactamase, and Peptidase S9, prolyl oligopeptidase, catalytic domain: OSY44160.1 (Beta-lactam binding protein AmpH); OSY43691.1 (Prolyl endopeptidase); OSY43113.1 (Hypothetical protein); OSY43115.1 (Putative glutamine amidotransferase); OSY43300.1 (Pheromone autoinducer 2 transporter); estB_2 (Esterase EstB); OSY43302.1 (Hypothetical protein); estB_3 (Esterase EstB); OSY42564.1 (Translocation protein TolB); OSY41800.1 (Membrane dipeptidase (Peptidase family M19)); AdhD_2 (NDMA-dependent alcohol dehydrogenase); OSY41803.1 (Siderophore-interacting FAD-binding domain protein); ubiG_2 (Ubiquinone biosynthesis O-methyltransferase); pbpX_1 (Putative penicillin-binding protein PbpX); OSY41320.1 (Hypothetical protein); ptpA_2 (Prolyl tripeptidyl peptidase precursor); pbpX_2 (Putative penicillin-binding protein PbpX); OSY40419.1 (Hypothetical protein); OSY40420.1 (Hypothetical protein); OSY40421.1 (Hypothetical protein); OSY40055.1 (Hypothetical protein); ptpA_4 (Prolyl tripeptidyl peptidase precursor); OSY40057.1 (Hypothetical protein); OSY40059.1 (Hypothetical protein); OSY36779.1 (D-alanyl-D-alanine carboxypeptidase precursor); nicC_2 (6-hydroxynicotinate 3-monooxygenase precursor); OSY35226.1 (Prolyl endopeptidase); ptpA_11 (Prolyl tripeptidyl peptidase precursor); OSY35228.1 (Hypothetical protein); OSY35230.1 (Hypothetical protein); yjjL (L-galactonate transporter); sorC_2 (Sorbitol operon regulator); OSY34814.1 (Hypothetical protein); OSY34815.1 (PEP-utilizing enzyme, mobile domain); OSY34816.1 (Hypothetical protein); OSY34817.1 (Hypothetical protein)
Mixed, incl. Beta-lactamase, and Peptidase S9, prolyl oligopeptidase, catalytic domain: OSY44160.1 (Beta-lactam binding protein AmpH); OSY43691.1 (Prolyl endopeptidase); OSY43300.1 (Pheromone autoinducer 2 transporter); estB_2 (Esterase EstB); OSY43302.1 (Hypothetical protein); estB_3 (Esterase EstB); OSY42564.1 (Translocation protein TolB); pbpX_1 (Putative penicillin-binding protein PbpX); ptpA_2 (Prolyl tripeptidyl peptidase precursor); pbpX_2 (Putative penicillin-binding protein PbpX); OSY40055.1 (Hypothetical protein); ptpA_4 (Prolyl tripeptidyl peptidase precursor); OSY40057.1 (Hypothetical protein); OSY40059.1 (Hypothetical protein); OSY36779.1 (D-alanyl-D-alanine carboxypeptidase precursor); nicC_2 (6-hydroxynicotinate 3-monooxygenase precursor); OSY35226.1 (Prolyl endopeptidase); ptpA_11 (Prolyl tripeptidyl peptidase precursor); OSY35228.1 (Hypothetical protein); OSY35230.1 (Hypothetical protein); yjjL (L-galactonate transporter); sorC_2 (Sorbitol operon regulator); OSY34814.1 (Hypothetical protein); OSY34815.1 (PEP-utilizing enzyme, mobile domain); OSY34816.1 (Hypothetical protein); OSY34817.1 (Hypothetical protein)
Beta-lactamase, and Peptidase S9, prolyl oligopeptidase, catalytic domain: OSY44160.1 (Beta-lactam binding protein AmpH); OSY43691.1 (Prolyl endopeptidase); OSY43300.1 (Pheromone autoinducer 2 transporter); estB_2 (Esterase EstB); OSY43302.1 (Hypothetical protein); estB_3 (Esterase EstB); OSY42564.1 (Translocation protein TolB); pbpX_1 (Putative penicillin-binding protein PbpX); ptpA_2 (Prolyl tripeptidyl peptidase precursor); pbpX_2 (Putative penicillin-binding protein PbpX); OSY40055.1 (Hypothetical protein); ptpA_4 (Prolyl tripeptidyl peptidase precursor); OSY40057.1 (Hypothetical protein); OSY40059.1 (Hypothetical protein); OSY36779.1 (D-alanyl-D-alanine carboxypeptidase precursor); nicC_2 (6-hydroxynicotinate 3-monooxygenase precursor); OSY35226.1 (Prolyl endopeptidase); ptpA_11 (Prolyl tripeptidyl peptidase precursor); OSY35228.1 (Hypothetical protein); OSY35230.1 (Hypothetical protein)
Beta-lactamase, and WD40-like beta propeller: OSY44160.1 (Beta-lactam binding protein AmpH); OSY43691.1 (Prolyl endopeptidase); estB_3 (Esterase EstB); OSY42564.1 (Translocation protein TolB); pbpX_1 (Putative penicillin-binding protein PbpX); ptpA_2 (Prolyl tripeptidyl peptidase precursor); pbpX_2 (Putative penicillin-binding protein PbpX); OSY36779.1 (D-alanyl-D-alanine carboxypeptidase precursor); nicC_2 (6-hydroxynicotinate 3-monooxygenase precursor); OSY35226.1 (Prolyl endopeptidase); ptpA_11 (Prolyl tripeptidyl peptidase precursor); OSY35228.1 (Hypothetical protein); OSY35230.1 (Hypothetical protein)
Beta-lactamase, and WD40-like beta propeller: OSY44160.1 (Beta-lactam binding protein AmpH); OSY43691.1 (Prolyl endopeptidase); estB_3 (Esterase EstB); OSY42564.1 (Translocation protein TolB); pbpX_1 (Putative penicillin-binding protein PbpX); ptpA_2 (Prolyl tripeptidyl peptidase precursor); pbpX_2 (Putative penicillin-binding protein PbpX); OSY36779.1 (D-alanyl-D-alanine carboxypeptidase precursor)
Mixed, incl. Peptidase S9A, N-terminal domain, and WD40-like beta propeller: nicC_2 (6-hydroxynicotinate 3-monooxygenase precursor); OSY35226.1 (Prolyl endopeptidase); ptpA_11 (Prolyl tripeptidyl peptidase precursor); OSY35228.1 (Hypothetical protein); OSY35230.1 (Hypothetical protein)
Mixed, incl. Phosphotransferase activity, paired acceptors, and Putative sugar-binding domain: yjjL (L-galactonate transporter); sorC_2 (Sorbitol operon regulator); OSY34814.1 (Hypothetical protein); OSY34815.1 (PEP-utilizing enzyme, mobile domain); OSY34816.1 (Hypothetical protein); OSY34817.1 (Hypothetical protein)
Mixed, incl. Polyamine catabolic process, and Metallodipeptidase activity: OSY43113.1 (Hypothetical protein); OSY43115.1 (Putative glutamine amidotransferase); OSY41800.1 (Membrane dipeptidase (Peptidase family M19)); AdhD_2 (NDMA-dependent alcohol dehydrogenase); OSY41803.1 (Siderophore-interacting FAD-binding domain protein); ubiG_2 (Ubiquinone biosynthesis O-methyltransferase)
Mixed, incl. Helix_turn_helix ASNC type, and LysE type translocator: yabJ_1 (Enamine/imine deaminase); rhtB_1 (Homoserine/homoserine lactone efflux protein); OSY44143.1 (Hypothetical protein); lrp_1 (Leucine-responsive regulatory protein); yedA (Putative inner membrane transporter YedA); lrpC (HTH-type transcriptional regulator LrpC); asnC_1 (Regulatory protein AsnC); rhtA (Threonine/homoserine exporter RhtA); OSY42320.1 (Hypothetical protein); rhtB_2 (Homoserine/homoserine lactone efflux protein); OSY39927.1 (Hypothetical protein); lrp_3 (Leucine-responsive regulatory protein); rhtB_3 (Homoserine/homoserine lactone efflux protein); yjdC (HTH-type transcriptional regulator YjdC); OSY39680.1 (Major Facilitator Superfamily protein); rhtB_4 (Homoserine/homoserine lactone efflux protein); asnC_2 (Regulatory protein AsnC); lrp_4 (Leucine-responsive regulatory protein); OSY37731.1 (EamA-like transporter family protein); lrp_5 (Leucine-responsive regulatory protein); OSY37388.1 (Hypothetical protein); leuE (Leucine efflux protein); OSY36731.1 (Hypothetical protein); yjiR_2 (Putative HTH-type transcriptional regulator YjiR); OSY36733.1 (Putative S-adenosylmethionine-dependent methyltransferase/MSMEI_2290); lrp_6 (Leucine-responsive regulatory protein); OSY36391.1 (Hypothetical protein); OSY36392.1 (Hypothetical protein); gabR_1 (HTH-type transcriptional regulatory protein GabR); OSY36268.1 (Hypothetical protein); rhtB_5 (Homoserine/homoserine lactone efflux protein); OSY35849.1 (Hypothetical protein); acuR (Transcriptional regulator AcuR); OSY35852.1 (Hypothetical protein); OSY35217.1 (Zinc-type alcohol dehydrogenase-like protein); OSY35218.1 (NADP oxidoreductase coenzyme F420-dependent); yfiR_2 (Putative HTH-type transcriptional regulator YfiR); OSY35220.1 (Hypothetical protein); OSY35221.1 (Hypothetical protein); ethA_3 (FAD-containing monooxygenase EthA); OSY35223.1 (6-hydroxy-D-nicotine oxidase)
Helix_turn_helix ASNC type, and LysE type translocator: yabJ_1 (Enamine/imine deaminase); rhtB_1 (Homoserine/homoserine lactone efflux protein); OSY44143.1 (Hypothetical protein); lrp_1 (Leucine-responsive regulatory protein); yedA (Putative inner membrane transporter YedA); lrpC (HTH-type transcriptional regulator LrpC); asnC_1 (Regulatory protein AsnC); rhtA (Threonine/homoserine exporter RhtA); OSY42320.1 (Hypothetical protein); rhtB_2 (Homoserine/homoserine lactone efflux protein); OSY39927.1 (Hypothetical protein); lrp_3 (Leucine-responsive regulatory protein); rhtB_3 (Homoserine/homoserine lactone efflux protein); rhtB_4 (Homoserine/homoserine lactone efflux protein); asnC_2 (Regulatory protein AsnC); lrp_4 (Leucine-responsive regulatory protein); OSY37731.1 (EamA-like transporter family protein); lrp_5 (Leucine-responsive regulatory protein); leuE (Leucine efflux protein); lrp_6 (Leucine-responsive regulatory protein); rhtB_5 (Homoserine/homoserine lactone efflux protein)
Helix_turn_helix ASNC type, and LysE type translocator: lrp_1 (Leucine-responsive regulatory protein); yedA (Putative inner membrane transporter YedA); lrpC (HTH-type transcriptional regulator LrpC); asnC_1 (Regulatory protein AsnC); OSY39927.1 (Hypothetical protein); lrp_3 (Leucine-responsive regulatory protein); rhtB_3 (Homoserine/homoserine lactone efflux protein); asnC_2 (Regulatory protein AsnC); lrp_4 (Leucine-responsive regulatory protein); lrp_5 (Leucine-responsive regulatory protein); lrp_6 (Leucine-responsive regulatory protein)
Helix_turn_helix ASNC type: lrp_1 (Leucine-responsive regulatory protein); asnC_1 (Regulatory protein AsnC); asnC_2 (Regulatory protein AsnC); lrp_4 (Leucine-responsive regulatory protein); lrp_5 (Leucine-responsive regulatory protein); lrp_6 (Leucine-responsive regulatory protein)
LysE type translocator, and L-amino acid transmembrane transporter activity: rhtA (Threonine/homoserine exporter RhtA); rhtB_2 (Homoserine/homoserine lactone efflux protein); rhtB_4 (Homoserine/homoserine lactone efflux protein); OSY37731.1 (EamA-like transporter family protein); leuE (Leucine efflux protein); rhtB_5 (Homoserine/homoserine lactone efflux protein)
Mostly uncharacterized, incl. Aminotransferase, class I/classII, and Cytoplasmic vesicle: yjdC (HTH-type transcriptional regulator YjdC); OSY39680.1 (Major Facilitator Superfamily protein); OSY36731.1 (Hypothetical protein); yjiR_2 (Putative HTH-type transcriptional regulator YjiR); OSY36733.1 (Putative S-adenosylmethionine-dependent methyltransferase/MSMEI_2290); OSY36391.1 (Hypothetical protein); OSY36392.1 (Hypothetical protein); gabR_1 (HTH-type transcriptional regulatory protein GabR); OSY36268.1 (Hypothetical protein); OSY35849.1 (Hypothetical protein); acuR (Transcriptional regulator AcuR); OSY35852.1 (Hypothetical protein); OSY35217.1 (Zinc-type alcohol dehydrogenase-like protein); OSY35218.1 (NADP oxidoreductase coenzyme F420-dependent); yfiR_2 (Putative HTH-type transcriptional regulator YfiR); OSY35220.1 (Hypothetical protein); OSY35221.1 (Hypothetical protein); ethA_3 (FAD-containing monooxygenase EthA); OSY35223.1 (6-hydroxy-D-nicotine oxidase)
Mostly uncharacterized, incl. Putative MFS transporter YjiJ, and Protein of unknown function DUF998: yjdC (HTH-type transcriptional regulator YjdC); OSY39680.1 (Major Facilitator Superfamily protein); OSY36731.1 (Hypothetical protein); yjiR_2 (Putative HTH-type transcriptional regulator YjiR); OSY36733.1 (Putative S-adenosylmethionine-dependent methyltransferase/MSMEI_2290); OSY36391.1 (Hypothetical protein); OSY36392.1 (Hypothetical protein); gabR_1 (HTH-type transcriptional regulatory protein GabR); OSY36268.1 (Hypothetical protein); OSY35849.1 (Hypothetical protein); acuR (Transcriptional regulator AcuR); OSY35852.1 (Hypothetical protein)
Mixed, incl. Putative MFS transporter YjiJ, and Protein of unknown function DUF998: yjdC (HTH-type transcriptional regulator YjdC); OSY39680.1 (Major Facilitator Superfamily protein); gabR_1 (HTH-type transcriptional regulatory protein GabR); OSY36268.1 (Hypothetical protein); OSY35849.1 (Hypothetical protein); acuR (Transcriptional regulator AcuR)
Mixed, incl. Cytoplasmic vesicle, and Oxygen oxidoreductase covalent FAD-binding site: OSY35217.1 (Zinc-type alcohol dehydrogenase-like protein); OSY35218.1 (NADP oxidoreductase coenzyme F420-dependent); yfiR_2 (Putative HTH-type transcriptional regulator YfiR); OSY35220.1 (Hypothetical protein); OSY35221.1 (Hypothetical protein); ethA_3 (FAD-containing monooxygenase EthA); OSY35223.1 (6-hydroxy-D-nicotine oxidase)
Mostly uncharacterized, incl. Bacterial PH domain, and ATPase, AAA-3: OSY43468.1 (Hypothetical protein); OSY43469.1 (Amidohydrolase); larC (Hypothetical protein); CpmA (AIR carboxylase); OSY43472.1 (Hypothetical protein); OSY42427.1 (CHAD domain protein); OSY42429.1 (Helix-turn-helix protein); OSY42464.1 (Bifunctional NMN adenylyltransferase/Nudix hydrolase); OSY42465.1 (Hypothetical protein); OSY42466.1 (Bacterial membrane flanked domain protein); OSY42467.1 (Hypothetical protein); OSY42468.1 (PD-(D/E)XK nuclease superfamily protein); OSY42469.1 (Hypothetical protein); MoxR_1 (ATPase family associated with various cellular activities (AAA)); OSY41431.1 (Hypothetical protein); OSY41432.1 (Von Willebrand factor type A domain protein); OSY40576.1 (Hypothetical protein); OSY40100.1 (Hypothetical protein); yusO_2 (Putative HTH-type transcriptional regulator YusO); OSY40150.1 (SnoaL-like domain protein); OSY40151.1 (Anaerobic benzoate catabolism transcriptional regulator); OSY40152.1 (Hypothetical protein); OSY40153.1 (Radical SAM superfamily protein); OSY40154.1 (Acetyltransferase (GNAT) family protein); OSY40156.1 (Hypothetical protein); OSY39507.1 (Hypothetical protein); skfE_2 (SkfA peptide export ATP-binding protein SkfE); OSY39509.1 (Hypothetical protein); OSY39254.1 (Putative phosphatase); OSY39255.1 (Acetyltransferase (GNAT) family protein); OSY39256.1 (Bacterial membrane flanked domain protein); OSY39257.1 (Bacterial membrane flanked domain protein); OSY39093.1 (Sucrase/ferredoxin-like protein); OSY38069.1 (Hypothetical protein); rlmAII (23S rRNA (guanine(748)-N(1))-methyltransferase); tgpA (Protein-glutamine gamma-glutamyltransferase); OSY37316.1 (Hypothetical protein); MoxR_2 (ATPase family associated with various cellular activities (AAA)); yijE (Putative inner membrane transporter yiJE); OSY37202.1 (Hypothetical protein); OSY37203.1 (Hypothetical protein); OSY37204.1 (HEPN domain protein); lysN (2-aminoadipate transaminase); OSY35908.1 (Putative nucleotide-binding protein); OSY35545.1 (Hypothetical protein); brpA (Biofilm regulatory protein A precursor); OSY34541.1 (Hypothetical protein); OSY34542.1 (Von Willebrand factor type A domain protein); OSY34543.1 (Hypothetical protein); OSY34544.1 (Helix-turn-helix protein); OSY34545.1 (Hypothetical protein)
